MYL11: predicted functional interactions
Reactome functional interaction network. Organism: Homo sapiens.

- MYL11 has a predicted functional interaction (classifier score) with ACTC1 (0.89), MYH1 (0.88), MYH13 (0.95), MYH3 (0.96), MYH4 (0.95), MYH6 (0.93), MYH7 (0.93), MYH8 (0.96).